# protein > synthesis > ribosomal protein > prokaryotic > chloroplast > 50S subunit

Organism: Eucalyptus grandis
Source: MapMan bin assignment (MapMan 3, Phytozome 201)

protein > synthesis > ribosomal protein > prokaryotic > chloroplast > 50S subunit > L1 (2):
LOC104454616 LOC104425006

protein > synthesis > ribosomal protein > prokaryotic > chloroplast > 50S subunit > L2 (1):
- LOC104416724 (60S ribosomal protein L2, mitochondrial)

protein > synthesis > ribosomal protein > prokaryotic > chloroplast > 50S subunit > L3 (1):
LOC104415296

protein > synthesis > ribosomal protein > prokaryotic > chloroplast > 50S subunit > L4 (1):
- LOC104422406 (50S ribosomal protein L4, chloroplastic)

protein > synthesis > ribosomal protein > prokaryotic > chloroplast > 50S subunit > L11 (1):
LOC104422844

protein > synthesis > ribosomal protein > prokaryotic > chloroplast > 50S subunit > L12 (2):
- LOC104441925 (50S ribosomal protein L7/L12)
- LOC104445821 (50S ribosomal protein L7/L12)

protein > synthesis > ribosomal protein > prokaryotic > chloroplast > 50S subunit > L13 (1):
LOC104448605

protein > synthesis > ribosomal protein > prokaryotic > chloroplast > 50S subunit > L14 (2):
EUGRSUZ_A01257 LOC104442375

protein > synthesis > ribosomal protein > prokaryotic > chloroplast > 50S subunit > L16 (1):
EUGRSUZ_A01256

protein > synthesis > ribosomal protein > prokaryotic > chloroplast > 50S subunit > L17 (1):
LOC104433410

protein > synthesis > ribosomal protein > prokaryotic > chloroplast > 50S subunit > L18 (2):
- EUGRSUZ_L01079
- LOC104432575 (50S ribosomal protein L18, chloroplastic)

protein > synthesis > ribosomal protein > prokaryotic > chloroplast > 50S subunit > L19 (2):
LOC104417657, LOC104441959

protein > synthesis > ribosomal protein > prokaryotic > chloroplast > 50S subunit > L21 (2):
EUGRSUZ_L02565, LOC104449521

protein > synthesis > ribosomal protein > prokaryotic > chloroplast > 50S subunit > L22 (2):
EUGRSUZ_A01255 LOC104456274

protein > synthesis > ribosomal protein > prokaryotic > chloroplast > 50S subunit > L24 (2):
- LOC104426647 (50S ribosomal protein L24)
- LOC104450199 (50S ribosomal protein L24, chloroplastic)

protein > synthesis > ribosomal protein > prokaryotic > chloroplast > 50S subunit > L27 (1):
- EUGRSUZ_E01058

protein > synthesis > ribosomal protein > prokaryotic > chloroplast > 50S subunit > L28 (1):
- LOC104414452 (50S ribosomal protein L28, chloroplastic)

protein > synthesis > ribosomal protein > prokaryotic > chloroplast > 50S subunit > L29 (1):
LOC104418272

Identifier: 29.2.1.1.1.2
Parent bin: protein > synthesis > ribosomal protein > prokaryotic > chloroplast
Child terms with annotated genes: protein > synthesis > ribosomal protein > prokaryotic > chloroplast > 50S subunit > L1 (2); protein > synthesis > ribosomal protein > prokaryotic > chloroplast > 50S subunit > L2 (1); protein > synthesis > ribosomal protein > prokaryotic > chloroplast > 50S subunit > L3 (1); protein > synthesis > ribosomal protein > prokaryotic > chloroplast > 50S subunit > L4 (1); protein > synthesis > ribosomal protein > prokaryotic > chloroplast > 50S subunit > L11 (1); protein > synthesis > ribosomal protein > prokaryotic > chloroplast > 50S subunit > L12 (2); protein > synthesis > ribosomal protein > prokaryotic > chloroplast > 50S subunit > L13 (1); protein > synthesis > ribosomal protein > prokaryotic > chloroplast > 50S subunit > L14 (2); protein > synthesis > ribosomal protein > prokaryotic > chloroplast > 50S subunit > L16 (1); protein > synthesis > ribosomal protein > prokaryotic > chloroplast > 50S subunit > L17 (1); protein > synthesis > ribosomal protein > prokaryotic > chloroplast > 50S subunit > L18 (2); protein > synthesis > ribosomal protein > prokaryotic > chloroplast > 50S subunit > L19 (2); protein > synthesis > ribosomal protein > prokaryotic > chloroplast > 50S subunit > L21 (2); protein > synthesis > ribosomal protein > prokaryotic > chloroplast > 50S subunit > L22 (2); protein > synthesis > ribosomal protein > prokaryotic > chloroplast > 50S subunit > L24 (2); protein > synthesis > ribosomal protein > prokaryotic > chloroplast > 50S subunit > L27 (1); protein > synthesis > ribosomal protein > prokaryotic > chloroplast > 50S subunit > L28 (1); protein > synthesis > ribosomal protein > prokaryotic > chloroplast > 50S subunit > L29 (1)
